N-acetylneuraminate degradation in Citrobacter telavivensis

Class: Amino-sugar metabolism. Proteins placed by automatic annotation (unreviewed entries).

Sub-pathway: D-fructose 6-phosphate from N-acetylneuraminate
Step 1 of 5: N-acetylneuraminate lyase (EC 4.1.3.3). Genes: nanA (GBB84_19650, A0A6L5EFC4)
  aceneuramate = aldehydo-N-acetyl-D-mannosamine + pyruvate [RHEA:23296]
Step 2 of 5: N-acylmannosamine kinase (EC 2.7.1.60). Genes: nanK (GBB84_19635, A0A6L5EED8)
  an N-acyl-D-mannosamine + ATP = an N-acyl-D-mannosamine 6-phosphate + ADP + H(+) [RHEA:23832]
Step 3 of 5: N-acylglucosamine-6-phosphate 2-epimerase (EC 5.1.3.9). Genes: nanE (GBB84_19640, A0A6L5ECN9)
  an N-acyl-D-glucosamine 6-phosphate = an N-acyl-D-mannosamine 6-phosphate [RHEA:23932]
Step 5 of 5: glucosamine-6-phosphate deaminase (EC 3.5.99.6). Genes: nagB (GBB84_01970, A0A6L5E2W8)
  alpha-D-glucosamine 6-phosphate + H2O = beta-D-fructose 6-phosphate + NH4(+) [RHEA:12172]
